Capsidiol biosynthesis

Organism: Cicer arietinum
Source: Plant Reactome R-CAR-1119499; GO: phytoalexin biosynthetic process (GO:0052315)

Inferred computationally, by protein orthology, from the curated rice pathway; names of forms and residue numbers follow that pathway's proteins.

Part of: Secondary metabolism

Steps:

(1) trans-trans farnesyl diphosphate>5-epi-aristolochene+diphosphate
Inputs: FAPP
Outputs: 5-epi-aristolochene + PPi
Takes place in: cytosol
Catalyst: Homologues of terpene synthase (LOC_OS03G31430.1), aristolochene synthase activity (EC 4.2.3.9)
Where:
  FAPP = 2-trans,6-trans-farnesyl diphosphate(3-)
  Homologues of terpene synthase (LOC_OS03G31430.1) = any of Ca_14040, Ca_16361, Ca_06942, Ca_25890, Ca_28123, Ca_22051, Ca_26565, Ca_26290, Ca_17251, Ca_27576, Ca_25809, Ca_15954

Members (12): Ca_06942, Ca_14040, Ca_15954, Ca_16361, Ca_17251, Ca_22051, Ca_25809, Ca_25890, Ca_26290, Ca_26565, Ca_27576, Ca_28123